Glycolysis in Halomonas alimentaria

Class: Carbohydrate degradation. Proteins placed by automatic annotation (unreviewed entries).

Sub-pathway: D-glyceraldehyde 3-phosphate and glycerone phosphate from D-glucose
Step 2 of 4: glucose-6-phosphate isomerase (EC 5.3.1.9). Genes: pgi (GRB96_06890, A0A7X4W4G1)
  alpha-D-glucose 6-phosphate = beta-D-fructose 6-phosphate [RHEA:11816]
Step 3 of 4: diphosphate--fructose-6-phosphate 1-phosphotransferase (EC 2.7.1.90). Genes: pfp (GRB96_14355, A0A7X4W753)
  beta-D-fructose 6-phosphate + diphosphate = beta-D-fructose 1,6-bisphosphate + phosphate + H(+) [RHEA:13613]
Step 4 of 4: fructose-bisphosphate aldolase (EC 4.1.2.13). Genes: GRB96_07490 (A0A7X4W4J2)
  beta-D-fructose 1,6-bisphosphate = D-glyceraldehyde 3-phosphate + dihydroxyacetone phosphate [RHEA:14729]

Sub-pathway: D-glyceraldehyde 3-phosphate from glycerone phosphate
Step 1 of 1: triose-phosphate isomerase (EC 5.3.1.1). Genes: tpiA (GRB96_01520, A0A7X4W436)
  D-glyceraldehyde 3-phosphate = dihydroxyacetone phosphate [RHEA:18585]

Sub-pathway: pyruvate from D-glyceraldehyde 3-phosphate
Step 2 of 5: phosphoglycerate kinase (EC 2.7.2.3). Genes: pgk (GRB96_07485, A0A7X4W4I4)
  (2R)-3-phosphoglycerate + ATP = (2R)-3-phospho-glyceroyl phosphate + ADP [RHEA:14801]
Step 3 of 5: phosphoglycerate mutase (2,3-diphosphoglycerate-dependent) (EC 5.4.2.11); phosphoglycerate mutase (2,3-diphosphoglycerate-independent) (EC 5.4.2.12). Genes: gpmI (GRB96_08470, A0A7X4W4V6)
  (2R)-2-phosphoglycerate = (2R)-3-phosphoglycerate [RHEA:15901]
Step 4 of 5: phosphopyruvate hydratase (EC 4.2.1.11). Genes: eno (GRB96_01350, A0A7X4W2K2)
  (2R)-2-phosphoglycerate = phosphoenolpyruvate + H2O [RHEA:10164]
Step 5 of 5: pyruvate kinase (EC 2.7.1.40). Genes: pyk (GRB96_04310, A0A7X4W544)
  pyruvate + ATP = phosphoenolpyruvate + ADP + H(+) [RHEA:18157]
